MapMan bin: Chromatin organisation > nucleosome remodeling > INO80 chromatin remodeling complex > component ARP8
Species: Chenopodium quinoa
Database: MapMan bin assignment (PLAZA 5.0)
Identifier: 12.4.3.3
Parent bin: Chromatin organisation > nucleosome remodeling > INO80 chromatin remodeling complex

Genes assigned to this bin (2):
- AUR62035629
- LOC110707080 (actin-related protein 8-like)
